Organism: Daucus carota
Source: MapMan bin assignment (PLAZA 5.0)

Genes assigned to this bin (2):
- DCAR_016355
- DCAR_021412

MapMan bin: Solute transport > primary active transport > V-type ATPase complex > peripheral V1 subcomplex > subunit C
Identifier: 24.1.1.2.3
Parent bin: Solute transport > primary active transport > V-type ATPase complex > peripheral V1 subcomplex
